AGORA2 Pediococcus acidilactici ERR2221293: Alanine and aspartate metabolism
Organism: Pediococcus acidilactici ERR2221293
7 reactions and 8 genes.
Reactions are grouped by the subsystem they have in other AGORA2 strains.

reaction | equation | compartment | EC | gene rule | PMID
ALAD_R: Alanine dehydrogenase (EC 1.4.1.1) | L-alanine + H2O + NAD+ <-> H+ + NADH + Ammonium + Pyruvate | cytoplasm | 1.4.1.1 | ERR2221293.contigs.RAST.CDS.1538 or ERR2221293.contigs.RAST.CDS.1373 | -
ALAR: Alanine Racemase | L-alanine <-> D-alanine | cytoplasm | 5.1.1.1 | ERR2221293.contigs.RAST.CDS.1176 | -
ALAALA: D-alanine--D-alanine ligase (EC 6.3.2.4) | 2 D-alanine + ATP -> ADP + D-Alanyl-D-alanine + H+ + phosphate | cytoplasm | 6.3.2.4 | - | -
ASNS1: Asparagine Synthase (Glutamine-Hydrolysing) | L-aspartate + ATP + L-glutamine + H2O -> AMP + L-asparagine + L-glutamate + H+ + Diphosphate | cytoplasm | 6.3.5.4 | ERR2221293.contigs.RAST.CDS.522 | -
r0127: L-Asparagine Amidohydrolase / Cyanoamino Acid Metabolism / Nitrogen Metabolism Ec:3.5.1.1 Ec:3.5.1.38 | L-asparagine + H2O -> L-aspartate + Ammonium | cytoplasm | 3.5.1.38 | ERR2221293.contigs.RAST.CDS.751 | -
ASNS2: asparagine synthetase | L-aspartate + ATP + Ammonium -> AMP + L-asparagine + H+ + Diphosphate | cytoplasm | 6.3.1.1 | ERR2221293.contigs.RAST.CDS.749 | -
ASPTA: Aspartate Transaminase | 2-Oxoglutarate + L-aspartate <-> L-glutamate + Oxaloacetate | cytoplasm | 2.6.1.1 | ERR2221293.contigs.RAST.CDS.1982 or ERR2221293.contigs.RAST.CDS.1023 | -